MapMan bin: Phytohormone action > jasmonic acid > biosynthesis > OPC-8:CoA oxidase (ACX1)
Species: Punica granatum
Database: MapMan bin assignment (PLAZA 5.0)
Identifier: 11.7.1.8
Parent bin: Phytohormone action > jasmonic acid > biosynthesis

Genes assigned to this bin (1):
- PGR042G1327
